CDP-diacylglycerol biosynthesis in Mucilaginibacter terrenus

Class: Phospholipid metabolism. Proteins placed by automatic annotation (unreviewed entries).

Sub-pathway: CDP-diacylglycerol from sn-glycerol 3-phosphate
Step 3 of 3: phosphatidate cytidylyltransferase (EC 2.7.7.41). Genes: DYU05_12020 (A0A3E2NPR5)
  a 1,2-diacyl-sn-glycero-3-phosphate + CTP + H(+) = a CDP-1,2-diacyl-sn-glycerol + diphosphate [RHEA:16229]
